One subsystem of 1853130.6 (emmamglass/ProbioticsAndWomensHealth), a genome-scale metabolic model of Pseudomonas silesiensis: 6 reactions and 22 genes.
The model file names no subsystems; reactions are grouped by the subsystem or pathway that their identifiers have in BiGG, VMH, KEGG or MetaCyc, so a group may be only a fragment of its pathway.
Identifiers like oan:Oant_3883 are KEGG genes, often of other species, which seem to stand in for this genome's matching genes.

1. Alcohol:Nad+ Oxidoreductase, EC 1.1.1.1
   (2-Naphthyl)methanol + NAD ⇌ 2-Naphthaldehyde + NADH + H+  (cytosol)
   Genes: oan:Oant_3883 or psil:PMA3_15630 or lkf:DNL43_05005 or paej:H70737_30070 or ret:RHE_PF00203 or psil:PMA3_04940 or psil:PMA3_10745 or bts:Btus_1061 or psil:PMA3_22770 or bul:BW21_1944 or reh:H16_B1699 or atu:Atu1595 or ree:electrica_02962 or sat:SYN_01159 or bty:Btoyo_0721 or psil:PMA3_19130 or psil:PMA3_19175 or lfu:HR49_11570 or bky:D1093_07110

2. 1-Hydroxymethylnaphthalene:Nad+ Oxidoreductase, EC 1.1.1.1
   1-Naphthalenemethanol + NAD ⇌ 1-Naphthaldehyde + NADH + H+  (cytosol)
   Genes: oan:Oant_3883 or psil:PMA3_15630 or lkf:DNL43_05005 or paej:H70737_30070 or ret:RHE_PF00203 or psil:PMA3_04940 or psil:PMA3_10745 or bts:Btus_1061 or psil:PMA3_22770 or bul:BW21_1944 or reh:H16_B1699 or atu:Atu1595 or ree:electrica_02962 or sat:SYN_01159 or bty:Btoyo_0721 or psil:PMA3_19130 or psil:PMA3_19175 or lfu:HR49_11570 or bky:D1093_07110

3. 2-hydroxy-2H-chromene-2-carboxylate-(3E)-4-(2-hydroxyphenyl)-2-oxobut-3-enoate isomerase, EC 5.3.99.-, 5.99.1.4
   trans-O-Hydroxybenzylidenepyruvate → 2-Hydroxychromene-2-carboxylate  (cytosol)
   Genes: buq:AC233_11015 or npn:JI59_24555

4. Salicylate,Nadh:Oxygen Oxidoreductase (1-Hydroxylating,Decarboxylating), EC 1.14.13.1
   m-Cresotic acid + NADH + O2 + 2 H+ → H2O + NAD + CO2 + 4-Methylcatechol  (cytosol)
   Genes: psil:PMA3_14235

5. Salicylate,Nadh:Oxygen Oxidoreductase (1-Hydroxylating,Decarboxylating), EC 1.14.13.1
   3-Methylsalicylate + NADH + O2 + 2 H+ → H2O + NAD + CO2 + 3-Methylcatechol  (cytosol)
   Genes: psil:PMA3_14235

6. Salicylate,Nadh:Oxygen Oxidoreductase (1-Hydroxylating,Decarboxylating), EC 1.14.13.1
   4-Hydroxymethylsalicylate + NADH + O2 + 2 H+ → 4-Hydroxymethylcatechol + H2O + NAD + CO2  (cytosol)
   Genes: psil:PMA3_14235

Subsystem: Naphthalene degradation